DAAM2: predicted functional interactions
Reactome functional interaction network. Organism: Homo sapiens.

- DAAM2 has a predicted functional interaction (classifier score) with DAAM1 (0.94), FMNL1 (0.89), FMNL2 (0.94), FMNL3 (0.93).